Pathway: Aminoacyl-tRNA biosynthesis - Schizophyllum commune
KEGG pathway scm00970
Organism: Schizophyllum commune (Eukaryotes > Fungi > Basidiomycetes > Agaricomycetes)
Genes are placed on KEGG's reference pathway by orthology. The organism may not use every step.
Class: Genetic Information Processing > Translation

Reactions:
L-Tyrosine => L-Tyrosyl-tRNA(Tyr). ATP + L-Tyrosine + tRNA(Tyr) <=> AMP + Diphosphate + L-Tyrosyl-tRNA(Tyr) (R02918, EC 6.1.1.1). Catalysed by tyrosyl-tRNA synthetase: SCHCODRAFT_02506262 (SCHCO_02506262), SCHCODRAFT_02750998 (SCHCO_02750998).
L-Alanine => L-Alanyl-tRNA. ATP + L-Alanine + tRNA(Ala) <=> AMP + Diphosphate + L-Alanyl-tRNA (R03038, EC 6.1.1.7). Catalysed by alanyl-tRNA synthetase: SCHCODRAFT_02633005 (SCHCO_02633005).
L-Arginine => L-Arginyl-tRNA(Arg). ATP + L-Arginine + tRNA(Arg) <=> AMP + Diphosphate + L-Arginyl-tRNA(Arg) (R03646, EC 6.1.1.19). Catalysed by arginyl-tRNA synthetase: SCHCODRAFT_02628586 (SCHCO_02628586).
L-Asparagine => L-Asparaginyl-tRNA(Asn). ATP + L-Asparagine + tRNA(Asn) <=> AMP + Diphosphate + L-Asparaginyl-tRNA(Asn) (R03648, EC 6.1.1.22). Catalysed by asparaginyl-tRNA synthetase: SCHCODRAFT_02631055 (SCHCO_02631055), SCHCODRAFT_02707888 (SCHCO_02707888).
L-Asparaginyl-tRNA(Asn) => L-Aspartyl-tRNA(Asn). L-Asparaginyl-tRNA(Asn) + L-Glutamate + Orthophosphate + ADP <=> L-Aspartyl-tRNA(Asn) + L-Glutamine + ATP + H2O (R04212, EC 6.3.5.6). Catalysed by aspartyl-tRNA(Asn)/glutamyl-tRNA(Gln) amidotransferase subunit A: SCHCODRAFT_02619877 (SCHCO_02619877); aspartyl-tRNA(Asn)/glutamyl-tRNA(Gln) amidotransferase subunit B: SCHCODRAFT_02622250 (SCHCO_02622250).
L-Cysteine => L-Cysteinyl-tRNA(Cys). ATP + L-Cysteine + tRNA(Cys) <=> AMP + Diphosphate + L-Cysteinyl-tRNA(Cys) (R03650, EC 6.1.1.16). Catalysed by cysteinyl-tRNA synthetase: SCHCODRAFT_02662653 (SCHCO_02662653).
L-Glutamine => Glutaminyl-tRNA. ATP + L-Glutamine + tRNA(Gln) <=> AMP + Diphosphate + Glutaminyl-tRNA (R03652, EC 6.1.1.18). Catalysed by glutaminyl-tRNA synthetase: SCHCODRAFT_02622989 (SCHCO_02622989).
Glutaminyl-tRNA => L-Glutamyl-tRNA(Gln). Glutaminyl-tRNA + L-Glutamate + Orthophosphate + ADP <=> L-Glutamyl-tRNA(Gln) + L-Glutamine + ATP + H2O (R03905, EC 6.3.5.7). Catalysed by aspartyl-tRNA(Asn)/glutamyl-tRNA(Gln) amidotransferase subunit A: SCHCODRAFT_02619877; aspartyl-tRNA(Asn)/glutamyl-tRNA(Gln) amidotransferase subunit B: SCHCODRAFT_02622250.
Glycine => Glycyl-tRNA(Gly). ATP + Glycine + tRNA(Gly) <=> AMP + Diphosphate + Glycyl-tRNA(Gly) (R03654, EC 6.1.1.14). Catalysed by glycyl-tRNA synthetase: SCHCODRAFT_02641673 (SCHCO_02641673).
L-Histidine => L-Histidyl-tRNA(His). ATP + L-Histidine + tRNA(His) <=> AMP + Diphosphate + L-Histidyl-tRNA(His) (R03655, EC 6.1.1.21). Catalysed by histidyl-tRNA synthetase: SCHCODRAFT_02644351 (SCHCO_02644351).
L-Isoleucine => L-Isoleucyl-tRNA(Ile). ATP + L-Isoleucine + tRNA(Ile) <=> AMP + Diphosphate + L-Isoleucyl-tRNA(Ile) (R03656, EC 6.1.1.5). Catalysed by isoleucyl-tRNA synthetase: SCHCODRAFT_02551172 (SCHCO_02551172), SCHCODRAFT_02632622 (SCHCO_02632622).
L-Leucine => L-Leucyl-tRNA. ATP + L-Leucine + tRNA(Leu) <=> AMP + Diphosphate + L-Leucyl-tRNA (R03657, EC 6.1.1.4). Catalysed by leucyl-tRNA synthetase: SCHCODRAFT_01239791 (SCHCO_01239791).
L-Lysine => L-Lysyl-tRNA. ATP + L-Lysine + tRNA(Lys) <=> AMP + Diphosphate + L-Lysyl-tRNA (R03658, EC 6.1.1.6). Catalysed by lysyl-tRNA synthetase, class II: SCHCODRAFT_02509747 (SCHCO_02509747).
L-Methionine => L-Methionyl-tRNA. ATP + L-Methionine + tRNA(Met) <=> AMP + Diphosphate + L-Methionyl-tRNA (R03659, EC 6.1.1.10). Catalysed by methionyl-tRNA synthetase: SCHCODRAFT_02626895 (SCHCO_02626895), SCHCODRAFT_02627070 (SCHCO_02627070).
L-Methionyl-tRNA + 10-Formyltetrahydrofolate <=> Tetrahydrofolate + N-Formylmethionyl-tRNA (R03940, EC 2.1.2.9). Catalysed by methionyl-tRNA formyltransferase: SCHCODRAFT_02512030 (SCHCO_02512030).
L-Phenylalanine => L-Phenylalanyl-tRNA(Phe). ATP + L-Phenylalanine + tRNA(Phe) <=> AMP + Diphosphate + L-Phenylalanyl-tRNA(Phe) (R03660, EC 6.1.1.20). Catalysed by phenylalanyl-tRNA synthetase alpha chain: SCHCODRAFT_02501434 (SCHCO_02501434), SCHCODRAFT_02562944 (SCHCO_02562944); phenylalanyl-tRNA synthetase beta chain: SCHCODRAFT_02621763 (SCHCO_02621763).
L-Proline => L-Prolyl-tRNA(Pro). ATP + L-Proline + tRNA(Pro) <=> AMP + Diphosphate + L-Prolyl-tRNA(Pro) (R03661, EC 6.1.1.15). Catalysed by prolyl-tRNA synthetase: SCHCODRAFT_02637582 (SCHCO_02637582).
L-Serine => L-Seryl-tRNA(Ser). ATP + L-Serine + tRNA(Ser) <=> AMP + Diphosphate + L-Seryl-tRNA(Ser) (R03662, EC 6.1.1.11). Catalysed by seryl-tRNA synthetase: SCHCODRAFT_02668755 (SCHCO_02668755), SCHCODRAFT_02744172 (SCHCO_02744172).
L-Threonine => L-Threonyl-tRNA(Thr). ATP + L-Threonine + tRNA(Thr) <=> AMP + Diphosphate + L-Threonyl-tRNA(Thr) (R03663, EC 6.1.1.3). Catalysed by threonyl-tRNA synthetase: SCHCODRAFT_02628395 (SCHCO_02628395).
L-Tryptophan => L-Tryptophanyl-tRNA(Trp). ATP + L-Tryptophan + tRNA(Trp) <=> AMP + Diphosphate + L-Tryptophanyl-tRNA(Trp) (R03664, EC 6.1.1.2). Catalysed by tryptophanyl-tRNA synthetase: SCHCODRAFT_01131581 (SCHCO_01131581), SCHCODRAFT_02604599 (SCHCO_02604599).
L-Valine => L-Valyl-tRNA(Val). ATP + L-Valine + tRNA(Val) <=> AMP + Diphosphate + L-Valyl-tRNA(Val) (R03665, EC 6.1.1.9). Catalysed by valyl-tRNA synthetase: SCHCODRAFT_02629823 (SCHCO_02629823).
L-Aspartate => L-Aspartyl-tRNA(Asp). tRNA(Asp) + L-Aspartate + ATP <=> L-Aspartyl-tRNA(Asp) + Diphosphate + AMP (R05577, EC 6.1.1.12). Catalysed by aspartyl-tRNA synthetase: SCHCODRAFT_02623809 (SCHCO_02623809); aspartyl-tRNA synthetase: SCHCODRAFT_02611062 (SCHCO_02611062); ergosteryl-3beta-O-L-aspartate synthase: SCHCODRAFT_01196424 (SCHCO_01196424).
L-Glutamate => L-Glutamyl-tRNA(Glu). tRNA(Glu) + L-Glutamate + ATP <=> L-Glutamyl-tRNA(Glu) + Diphosphate + AMP (R05578, EC 6.1.1.17). Catalysed by glutamyl-tRNA synthetase: SCHCODRAFT_02615181 (SCHCO_02615181), SCHCODRAFT_02671445 (SCHCO_02671445).
L-Serine => L-Seryl-tRNA(Sec). ATP + L-Serine + tRNA(Sec) <=> AMP + Diphosphate + L-Seryl-tRNA(Sec) (R08218, EC 6.1.1.11). Catalysed by seryl-tRNA synthetase: SCHCODRAFT_02668755, SCHCODRAFT_02744172.
